# RNA processing > pre-mRNA splicing > U6-associated LSm accessory ribonucleoprotein complex > component LSm3

Organism: Brassica oleracea
Source: MapMan bin assignment (PLAZA 5.0)

Genes assigned to this bin (4):
BolC2t09428H, BolC5t30689H, BolC6t38306H, BolC6t40126H

Identifier: 16.2.3.3
Parent bin: RNA processing > pre-mRNA splicing > U6-associated LSm accessory ribonucleoprotein complex
